Other glycan degradation - Metabacillus litoralis
KEGG pathway mlit00511
Organism: Metabacillus litoralis (Prokaryotes > Bacteria > Bacilli > Metabacillus)
Projected from a reference pathway through KEGG orthologs, so not all of it need apply to this organism.
Class: Metabolism > Glycan biosynthesis and metabolism

## Genes
* KDJ21_024795: beta-galactosidase [K01190; EC 3.2.1.23]
* KDJ21_008385: glycoside hydrolase family 95 protein [K15923; EC 3.2.1.51]
